Subunit: WBP4
Organism: Homo sapiens

Predicted complexes listed under this subunit:
1. TK2, WBP4, DKK1, RBM45, ARHGAP24 [hu.MAP2]
2. TK2, WBP4, DKK1, RBM45, ARHGAP24, CTNNBIP1, GSTK1 [hu.MAP2]